Fatty Acid Degradation in Olsenella sp. Marseille-P2300 (metagenomic species pangenome msp_0873)
Subsystem of Gut microbiome atlas model msp_0873, a genome-scale metabolic model of Olsenella sp. Marseille-P2300 (metagenomic species pangenome msp_0873). It holds 3 reactions.
The model file names no subsystems; reactions are grouped by the subsystem or pathway that their identifiers have in BiGG, VMH, KEGG or MetaCyc, so a group may be only a fragment of its pathway.

1. Acetyl-CoA:acetyl-CoA C-acetyltransferase, EC 2.3.1.16, 2.3.1.9
   CoA + Acetoacetyl-CoA -> 2 Acetyl-CoA  (cytosol)

2. primary_alcohol:NAD+ oxidoreductase, EC 1.1.1.1, 1.1.1.71
   NADH + H+ + RCHO -> NAD + 1-Alcohol  (cytosol)

3. Rubredoxin:NAD+ oxidoreductase, EC 1.18.1.1, 1.18.1.4
   NAD + Reduced rubredoxin <-> NADH + H+ + Oxidized rubredoxin  (cytosol)